Organism: Onychostoma macrolepis. Proteins placed by automatic annotation (unreviewed entries).

Sub-pathway: N-acetyl-alpha-D-glucosamine 1-phosphate from alpha-D-glucosamine 6-phosphate (route I)
Step 1 of 2: glucosamine-phosphate N-acetyltransferase (EC 2.3.1.4). Genes: G5714_016833 (A0A7J6C5Q1)
  D-glucosamine 6-phosphate + acetyl-CoA = N-acetyl-D-glucosamine 6-phosphate + CoA + H(+) [RHEA:10292]
Step 2 of 2: phosphoacetylglucosamine mutase (EC 5.4.2.3). Genes: G5714_005055 (A0A7J6D6Q4)
  N-acetyl-alpha-D-glucosamine 1-phosphate = N-acetyl-D-glucosamine 6-phosphate [RHEA:23804]

Sub-pathway: alpha-D-glucosamine 6-phosphate from D-fructose 6-phosphate
Step 1 of 1: glutamine--fructose-6-phosphate transaminase (isomerizing) (EC 2.6.1.16). Genes: G5714_020422 (A0A7J6BXL2), G5714_008881 (A0A7J6CQL7)
  D-fructose 6-phosphate + L-glutamine = D-glucosamine 6-phosphate + L-glutamate [RHEA:13237]

Pathway: UDP-N-acetyl-alpha-D-glucosamine biosynthesis (nucleotide-sugar biosynthesis) in Onychostoma macrolepis.
